Organism: Lupinus angustifolius

Inferred computationally, by protein orthology, from the curated rice pathway; names of forms and residue numbers follow that pathway's proteins.

Steps (the source gives no order):

1. Expression of CINV1
Outputs: Homologues of CINV1
Location: cytosol
Where:
  Homologues of CINV1 = any of LOC109358998, LOC109346708, LOC109335820, LOC109354583

2. Expression of DGL1
Outputs: Homologues of DGL1
Location: nucleoplasm
Where:
  Homologues of DGL1 = any of LOC109351516, LOC109325767

3. Expression of GATB
Outputs: Homologues of GATB
Location: mitochondrial matrix
Where:
  Homologues of GATB = any of LOC109331968, LOC109349729

4. Expression of GLU3
Outputs: LOC109359397
Location: plasma membrane

5. Expression of MOGS
Outputs: Homologues of MOGS
Location: endoplasmic reticulum membrane
Where:
  Homologues of MOGS = any of LOC109359950, LOC109359940

6. Expression of SHB
Outputs: Homologues of SHB
Location: nucleoplasm
Where:
  Homologues of SHB = any of LOC109334306, LOC109348210

7. Expression of SPR1
Outputs: Homologues of SPR1
Location: mitochondrion
Where:
  Homologues of SPR1 = any of LOC109342934, LOC109358524, LOC109325629

8. Expression of TOP1
Outputs: Homologues of TOP1
Location: nucleoplasm
Where:
  Homologues of TOP1 = any of LOC109325933, LOC109325280, LOC109351608, LOC109338347

9. Expression of ORC3
Outputs: LOC109325282
Location: nucleoplasm

10. Proteosomal degradation of IAA13
Inputs: Homologues of OsIAA11
Location: nucleoplasm
Where:
  Homologues of OsIAA11 = any of LOC109336610, LOC109336465, LOC109352349, LOC109353346

11. Expression of LBD1-8
Outputs: Homologues of LBD1-8
Location: nucleoplasm
Where:
  Homologues of LBD1-8 = any of LOC109337670, LOC109343436, LOC109326265, LOC109359354

Members (29): LOC109325280, LOC109325282, LOC109325629, LOC109325767, LOC109325933, LOC109326265, LOC109331968, LOC109334306, LOC109335820, LOC109336465, LOC109336610, LOC109337670, LOC109338347, LOC109342934, LOC109343436, LOC109346708, LOC109348210, LOC109349729, LOC109351516, LOC109351608, LOC109352349, LOC109353346, LOC109354583, LOC109358524, LOC109358998, LOC109359354, LOC109359397, LOC109359940, LOC109359950

Pathway: Primary root development
Plant Reactome R-LAN-9030654; GO: primary root development (GO:0080022)

Parent pathway: Root structure development